Phylloquinone biosynthesis in Stanieria cyanosphaera PCC 7437

Class: Cofactor biosynthesis. Proteins placed by automatic annotation (unreviewed entries).

Member: o-succinylbenzoate synthase (EC 4.2.1.113). Genes: menC (Sta7437_1043, K9XQ34)
  (1R,6R)-6-hydroxy-2-succinyl-cyclohexa-2,4-diene-1-carboxylate = 2-succinylbenzoate + H2O [RHEA:10196]
Member: 2-succinyl-5-enolpyruvyl-6-hydroxy-3-cyclohexene-1-carboxylic-acid synthase (EC 2.2.1.9). Genes: menD (Sta7437_2364, K9XTH7)
  isochorismate + 2-oxoglutarate + H(+) = 5-enolpyruvoyl-6-hydroxy-2-succinyl-cyclohex-3-ene-1-carboxylate + CO2 [RHEA:25593]
Member: 2-succinyl-6-hydroxy-2,4-cyclohexadiene-1-carboxylate synthase (EC 4.2.99.20). Genes: menH (Sta7437_1787, K9XRW1)
  5-enolpyruvoyl-6-hydroxy-2-succinyl-cyclohex-3-ene-1-carboxylate = (1R,6R)-6-hydroxy-2-succinyl-cyclohexa-2,4-diene-1-carboxylate + pyruvate [RHEA:25597]
Member: 1,4-dihydroxy-2-naphthoyl-CoA hydrolase (EC 3.1.2.28). Genes: Sta7437_4109 (K9XZP7)
  1,4-dihydroxy-2-naphthoyl-CoA + H2O = 1,4-dihydroxy-2-naphthoate + CoA + H(+) [RHEA:26309]
Member: 1,4-dihydroxy-2-naphthoyl-CoA synthase (EC 4.1.3.36). Genes: menB (Sta7437_4246, K9Y0A0)
  2-succinylbenzoyl-CoA + H(+) = 1,4-dihydroxy-2-naphthoyl-CoA + H2O [RHEA:26562]
Member: demethylphylloquinol methyltransferase (EC 2.1.1.329). Genes: menG (Sta7437_4306, K9Y064)
  demethylphylloquinol + S-adenosyl-L-methionine = phylloquinol + S-adenosyl-L-homocysteine + H(+) [RHEA:40551]
Member: 2-carboxy-1,4-naphthoquinone phytyltransferase (EC 2.5.1.130). Genes: menA (Sta7437_2362, K9XTN5)
  2-carboxy-1,4-naphthoquinone + phytyl diphosphate + H(+) = demethylphylloquinone + CO2 + diphosphate [RHEA:47740]
